Pathway: Cysteine and methionine metabolism - Limnobacter thiooxidans
KEGG pathway lto00270
Organism: Limnobacter thiooxidans (Prokaryotes > Bacteria > Betaproteobacteria > Limnobacter)
Projected from a reference pathway through KEGG orthologs, so not all of it need apply to this organism.
Class: Metabolism > Amino acid metabolism

Cysteine and methionine are sulfur-containing amino acids. Cysteine is synthesized from serine through different pathways in different organism groups. In bacteria and plants, cysteine is converted from serine (via acetylserine) by transfer of hydrogen sulfide. In animals, methionine-derived homocysteine is used as sulfur source and its condensation product with serine (cystathionine) is converted to cysteine. Cysteine is metabolized to pyruvate in multiple routes. Methionine is an essential amino acid, which animals cannot synthesize. In bacteria and plants, methionine is synthesized from aspartate. S-Adenosylmethionine (SAM), synthesized from methionine and ATP, is a methyl group donor in many important transfer reactions including DNA methylation for regulation of gene expression. SAM may also be used to regenerate methionine in the methionine salvage pathway.

[Methionine biosynthesis, aspartate => homoserine => methionine (module M00017, partly present)]
1) L-Aspartate => 4-Phospho-L-aspartate. ATP + L-Aspartate <=> ADP + 4-Phospho-L-aspartate (R00480, EC 2.7.2.4). Catalysed by aspartate kinase: RGQ30_14650.
2) 4-Phospho-L-aspartate => L-Aspartate 4-semialdehyde. L-Aspartate 4-semialdehyde + Orthophosphate + NADP+ <=> 4-Phospho-L-aspartate + NADPH + H+ (R02291, EC 1.2.1.11). Catalysed by aspartate-semialdehyde dehydrogenase: asd_1 (RGQ30_14540).
3) L-Aspartate 4-semialdehyde <=> L-Homoserine. L-Homoserine + NAD+ <=> L-Aspartate 4-semialdehyde + NADH + H+ (R01773, EC 1.1.1.3). Catalysed by homoserine dehydrogenase: RGQ30_26340, RGQ30_13270. Alternatively: L-Homoserine + NADP+ <=> L-Aspartate 4-semialdehyde + NADPH + H+ (R01775, EC 1.1.1.3). Catalysed by homoserine dehydrogenase: RGQ30_26340, RGQ30_13270.
4) L-Homoserine <=> O-Succinyl-L-homoserine. Succinyl-CoA + L-Homoserine <=> CoA + O-Succinyl-L-homoserine (R01777, EC 2.3.1.46). Catalysed by homoserine O-acetyltransferase/O-succinyltransferase: RGQ30_29760.
5) O-Succinyl-L-homoserine => L-Cystathionine. Reaction R03260. No gene is listed for this step.
6) From the product of step 3: L-Homoserine => O-Phospho-L-homoserine. Reaction R01771. No gene is listed for this step.
7) O-Phospho-L-homoserine => L-Cystathionine. Reaction R13363. No gene is listed for this step.
8) L-Cystathionine => L-Homocysteine. L-Cystathionine + H2O <=> L-Homocysteine + Ammonia + Pyruvate (R01286, EC 4.4.1.13). Catalysed by cysteine-S-conjugate beta-lyase: RGQ30_16810.
9) L-Homocysteine => L-Methionine. 5-Methyltetrahydrofolate + L-Homocysteine <=> Tetrahydrofolate + L-Methionine (R00946, EC 2.1.1.13). Catalysed by 5-methyltetrahydrofolate--homocysteine methyltransferase: metH (RGQ30_30640). Alternatively: 5-Methyltetrahydropteroyltri-L-glutamate + L-Homocysteine <=> Tetrahydropteroyltri-L-glutamate + L-Methionine (R04405, EC 2.1.1.14). Catalysed by 5-methyltetrahydropteroyltriglutamate--homocysteine methyltransferase: metE (RGQ30_17210).

[Methionine degradation (module M00035, partly present)]
1) L-Methionine => S-Adenosyl-L-methionine. Orthophosphate + Diphosphate + S-Adenosyl-L-methionine <=> ATP + L-Methionine + H2O (R00177, EC 2.5.1.6). Catalysed by S-adenosylmethionine synthetase: metK (RGQ30_07930).
2) S-Adenosyl-L-methionine => S-Adenosyl-L-homocysteine. S-Adenosyl-L-methionine + DNA cytosine <=> S-Adenosyl-L-homocysteine + 5-Methylcytosine in DNA (R04858, EC 2.1.1.37). Catalysed by DNA (cytosine-5)-methyltransferase 1: RGQ30_31200.
3) S-Adenosyl-L-homocysteine => L-Homocysteine. S-Adenosyl-L-homocysteine + H2O <=> Adenosine + L-Homocysteine (R00192, EC 3.13.2.1). Catalysed by adenosylhomocysteinase: ahcY (RGQ30_07920).
4) L-Serine + L-Homocysteine => L-Cystathionine. Reaction R01290. No gene is listed for this step.

[Further reactions]
S-Adenosylmethioninamine => 5'-Methylthioadenosine. S-Adenosylmethioninamine + Putrescine <=> 5'-Methylthioadenosine + Spermidine (R01920, EC 2.5.1.16). Catalysed by spermidine synthase: RGQ30_17100.
5'-Methylthioadenosine => S-Methyl-5-thio-D-ribose 1-phosphate. 5'-Methylthioadenosine + Orthophosphate <=> Adenine + S-Methyl-5-thio-D-ribose 1-phosphate (R01402, EC 2.4.2.28). Catalysed by purine-nucleoside/S-methyl-5'-thioadenosine phosphorylase / adenosine deaminase: pgeF (RGQ30_18560).
L-Serine <=> O-Acetyl-L-serine. L-Serine + Acetyl-CoA <=> O-Acetyl-L-serine + CoA (R00586, EC 2.3.1.30). Catalysed by serine O-acetyltransferase: RGQ30_27480, cysE (RGQ30_12810), RGQ30_25020.
5'-Methylthioadenosine => 5'-S-Methyl-5'-thioinosine. 5'-Methylthioadenosine + H2O <=> 5'-S-Methyl-5'-thioinosine + Ammonia (R09660, EC 3.5.4.31). Catalysed by 5-methylthioadenosine/S-adenosylhomocysteine deaminase: RGQ30_08300.
5'-S-Methyl-5'-thioinosine => S-Methyl-5-thio-D-ribose 1-phosphate. 5'-S-Methyl-5'-thioinosine + Orthophosphate <=> Hypoxanthine + S-Methyl-5-thio-D-ribose 1-phosphate (R09668, EC 2.4.2.44). Catalysed by 5'-methylthioinosine phosphorylase: RGQ30_16130.
S-Inosyl-L-homocysteine => S-Adenosyl-L-homocysteine. S-Adenosyl-L-homocysteine + H2O <=> S-Inosyl-L-homocysteine + Ammonia (R00193, EC 3.5.4.28). Catalysed by 5-methylthioadenosine/S-adenosylhomocysteine deaminase: RGQ30_08300.
L-Homoserine => O-Acetyl-L-homoserine. Acetyl-CoA + L-Homoserine <=> CoA + O-Acetyl-L-homoserine (R01776, EC 2.3.1.31). Catalysed by homoserine O-acetyltransferase/O-succinyltransferase: RGQ30_29760.
2-Oxobutanoate <=> (S)-2-Aminobutanoate. (S)-2-Aminobutanoate + 2-Oxoglutarate <=> 2-Oxobutanoate + L-Glutamate (R10991, EC 2.6.1.42). Catalysed by branched-chain amino acid aminotransferase: RGQ30_26950.
(S)-2-Aminobutanoate => gamma-L-Glutamyl-L-2-aminobutyrate. ATP + L-Glutamate + (S)-2-Aminobutanoate <=> ADP + Orthophosphate + gamma-L-Glutamyl-L-2-aminobutyrate (R10993, EC 6.3.2.2). Catalysed by glutamate---cysteine ligase: gshA (RGQ30_29810).
gamma-L-Glutamyl-L-2-aminobutyrate => Ophthalmate. ATP + gamma-L-Glutamyl-L-2-aminobutyrate + Glycine <=> ADP + Orthophosphate + Ophthalmate (R10994, EC 6.3.2.3). Catalysed by glutathione synthase: gshB (RGQ30_29800).
O-Succinyl-L-homoserine => L-Homocysteine. O-Succinyl-L-homoserine + Hydrogen sulfide <=> L-Homocysteine + Succinate (R01288, EC 2.5.1.-). Catalysed by O-succinylhomoserine sulfhydrylase: RGQ30_11750.
L-Cysteine <=> Pyruvate. L-Cysteine + H2O <=> Hydrogen sulfide + Pyruvate + Ammonia (R00782, EC 4.4.1.13). Catalysed by cysteine-S-conjugate beta-lyase: RGQ30_16810.
3-Sulfino-L-alanine => 3-Sulfinylpyruvate. 3-Sulfino-L-alanine + 2-Oxoglutarate <=> 3-Sulfinylpyruvate + L-Glutamate (R02619, EC 2.6.1.1). Catalysed by aspartate aminotransferase: RGQ30_11420.
L-Cysteine <=> Mercaptopyruvate. L-Cysteine + 2-Oxoglutarate <=> Mercaptopyruvate + Glutamate (R00896, EC 2.6.1.1). Catalysed by aspartate aminotransferase: RGQ30_11420.
L-Cysteate <=> 3-Sulfopyruvate. L-Cysteate + 2-Oxoglutarate <=> 3-Sulfopyruvate + L-Glutamate (R02433, EC 2.6.1.1). Catalysed by aspartate aminotransferase: RGQ30_11420.
L-Cystine => Thiocysteine. L-Cystine + H2O <=> Pyruvate + Ammonia + Thiocysteine (R02408, EC 4.4.1.13). Catalysed by cysteine-S-conjugate beta-lyase: RGQ30_16810.
O-Phospho-L-serine <=> 3-Phosphonooxypyruvate. O-Phospho-L-serine + 2-Oxoglutarate <=> 3-Phosphonooxypyruvate + L-Glutamate (R04173, EC 2.6.1.52). Catalysed by phosphoserine aminotransferase: serC (RGQ30_08320).
O-Acetyl-L-serine => S-Sulfo-L-cysteine. O-Acetyl-L-serine + Thiosulfate <=> S-Sulfo-L-cysteine + Acetate (R03132, EC 2.5.1.144). Catalysed by S-sulfo-L-cysteine synthase (O-acetyl-L-serine-dependent): cysM (RGQ30_23940).
(2R)-3-Sulfolactate <=> 3-Sulfopyruvate. (2R)-3-Sulfolactate + NAD+ <=> 3-Sulfopyruvate + NADH + H+ (R07136, EC 1.1.1.37). Catalysed by malate dehydrogenase: RGQ30_18760.

[Compounds on the reference map, across all species]
S-Adenosyl-L-methionine; S-Adenosyl-L-homocysteine; Pyruvate; L-Alanine; L-Aspartate; Glutathione; Sulfate; L-Serine; L-Methionine; Sulfite; L-Cysteine; 2-Oxobutanoate; L-Homocysteine; 5'-Methylthioadenosine; 3-Phospho-D-glycerate; L-Homoserine; Hydrogen sulfide; Methanethiol; L-Aspartate 4-semialdehyde; L-Cystine; L-Cysteate; 3-Sulfino-L-alanine; D-Cysteine; Mercaptopyruvate; O-Acetyl-L-serine; O-Phospho-L-serine; O-Acetyl-L-homoserine; O-Succinyl-L-homoserine; S-Adenosylmethioninamine; 4-Methylthio-2-oxobutanoic acid; 1-Aminocyclopropane-1-carboxylate; L-Homocystine; Thiocysteine; Dehydroalanine; L-Cystathionine; (S)-2-Aminobutanoate; L-Methionine S-oxide; 4-Phospho-L-aspartate; 5-Methylthio-D-ribose; N-Formylmethionine; 3-Phosphonooxypyruvate; S-Inosyl-L-homocysteine; S-Ribosyl-L-homocysteine; S-Methyl-5-thio-D-ribose 1-phosphate; S-Methyl-5-thio-D-ribulose 1-phosphate; Nicotianamine; Aminoacyl-L-methionine; S-Glutathionyl-L-cysteine; 3-Sulfinylpyruvate; 3-Sulfopyruvate; 3-Mercaptolactate; S-Sulfo-L-cysteine; Ethylene; 3-(Methylthio)propanoate; Sulfur dioxide; 1-Deoxy-D-xylulose 5-phosphate; HSO3-; (S)-3-Sulfolactate; (2R)-3-Sulfolactate; 1,2-Dihydroxy-5-(methylthio)pent-1-en-3-one; 2,3-Diketo-5-methylthiopentyl-1-phosphate; 2-Hydroxy-3-keto-5-methylthiopentenyl-1-phosphate; N-Acyl-L-homoserine lactone; 5'-S-Methyl-5'-thioinosine; gamma-L-Glutamyl-L-2-aminobutyrate; Ophthalmate; S-Methyl-1-thio-D-xylulose 5-phosphate

[Related pathways]
Glycolysis / Gluconeogenesis; Alanine, aspartate and glutamate metabolism; Glycine, serine and threonine metabolism; Valine, leucine and isoleucine biosynthesis; Glutathione metabolism; Pyruvate metabolism; Propanoate metabolism; Pantothenate and CoA biosynthesis; Terpenoid backbone biosynthesis; Sulfur metabolism
